Folate Metabolism in Colwellia mytili KCTC 52417
Subsystem of EMBL GEMs Colwellia mytili KCTC 52417, a genome-scale metabolic model of Colwellia mytili KCTC 52417. It holds 12 reactions and 16 genes.
The model file names no subsystems; reactions are grouped by the subsystem or pathway that their identifiers have in BiGG, VMH, KEGG or MetaCyc, so a group may be only a fragment of its pathway.

- 2-Amino-4-hydroxy-6-(erythro-1,2,3-trihydroxypropyl)dihydropteridine triphosphate + 3 H2O -> Dihydroneopterin + 2 H+ + 3 Phosphate in the cytosol. Alkaline phosphatase  Dihydroneopterin (EC 3.1.3.1), encoded by WP_085297237.1 or WP_085300321.1.
- 7,8-Dihydrofolate + NADP+ <-> NADPH + Folate in the cytosol. Dihydrofolate reductase, encoded by WP_085298882.1.
- Glycolaldehyde + H2O + NAD+ -> Glycolate + 2 H+ + NADH in the cytosol. Glycolaldehyde dehydrogenase (EC 1.2.1.21), no gene assigned.
- ATP + 2 Amino 4 hydroxy 6 hydroxymethyl 7 8 dihydropteridine -> AMP + H+ + 2 Amino 4 hydroxy 6 hydroxymethyl 7 8 dihydropteridine diphosphate in the cytosol. 2-amino-4-hydroxy-6-hydroxymethyldihydropteridine diphosphokinase, encoded by WP_085298925.1.
- 4-Aminobenzoate + 2 Amino 4 hydroxy 6 hydroxymethyl 7 8 dihydropteridine diphosphate -> Dihydropteroate + Diphosphate in the cytosol. Dihydropteroate synthase (EC 2.5.1.15), encoded by WP_085297654.1.
- 5-Formyltetrahydrofolate + H+ -> H2O + 5,10-Methenyltetrahydrofolate in the cytosol. Aminomethyltransferase (EC 2.1.2.10), encoded by WP_085298055.1.
- H2O + 5,10-Methenyltetrahydrofolate <-> 10-Formyltetrahydrofolate + H+ in the cytosol. Methenyltetrahydrofolate cyclohydrolase (EC 3.5.4.9), encoded by WP_085297648.1 or WP_085299088.1 or WP_085299751.1.
- 10-Formyltetrahydrofolate + H2O -> Formate + H+ + 5,6,7,8-Tetrahydrofolate in the cytosol. Formyltetrahydrofolate deformylase (EC 3.5.1.10), encoded by WP_085298611.1 or WP_085299808.1.
- ATP + Formate + 5,6,7,8-Tetrahydrofolate -> 10-Formyltetrahydrofolate + ADP + Phosphate in the cytosol. Formate-tetrahydrofolate ligase (EC 6.3.4.3), encoded by WP_085299751.1.
- Glycine + NAD+ + 5,6,7,8-Tetrahydrofolate -> CO2 + 5,10-Methylenetetrahydrofolate + NADH + Ammonium in the cytosol. Glycine Cleavage System (EC 2.1.2.10), encoded by WP_085298339.1 and WP_085299523.1 and WP_085299524.1 and WP_085299525.1.
- 5,10-Methylenetetrahydrofolate + NADP+ <-> 5,10-Methenyltetrahydrofolate + NADPH in the cytosol. Methylenetetrahydrofolate dehydrogenase (NADP) (EC 1.5.1.5), encoded by WP_085297648.1 or WP_085299088.1.
- H2O + 5,10-Methenyltetrahydrofolate -> 5-Formyltetrahydrofolate + H+ in the cytosol. Tetrahydrofolate aminomethyltransferase (EC 2.1.2.10), encoded by WP_085298248.1.